Pathway: Trail mediated signaling pathway
Species: Heterocephalus glaber
Database: Rat Genome Database Pathway Ontology annotations
Description: Trail-mediated signaling leads to apoptosis via assembly of the DISC complex (Death-Inducing Signaling Complex) downstream of its receptors.
Identifier: PW:0000682
Parent terms: is a extrinsic apoptotic pathway; is a tumor necrosis factor superfamily mediated signaling pathway
Evidence codes: ISO sequence orthology

Genes annotated directly (7):
- Bid (BH3 interacting domain death agonist): ISO PMID:17403612
- Casp7 (caspase 7): ISO PMID:19961901
- Casp8 (caspase 8): ISO from PID; ISO PMID:17403612
- Cflar (CASP8 and FADD like apoptosis regulator): ISO from PID; ISO PMID:17403612
- Fadd (Fas associated via death domain): ISO from PID; ISO PMID:17403612
- Tnfrsf10b (TNF receptor superfamily member 10b): ISO from PID; ISO PMID:17403612
- Tnfsf10 (TNF superfamily member 10): ISO from PID; ISO PMID:17403612; ISO PMID:19385008

Genes annotated directly: ISO from PID (19):
- Mapk3 (mitogen-activated protein kinase 3)
- Dap3 (death associated protein 3)
- Ikbkb (inhibitor of nuclear factor kappa B kinase subunit beta)
- Pik3cb (phosphatidylinositol-4,5-bisphosphate 3-kinase catalytic subunit beta)
- Pik3r2 (phosphoinositide-3-kinase regulatory subunit 2)
- Smpd1 (sphingomyelin phosphodiesterase 1)
- Map2k4 (mitogen-activated protein kinase kinase 4)
- Ikbkg (inhibitor of nuclear factor kappa B kinase regulatory subunit gamma)
- Pik3ca (phosphatidylinositol-4,5-bisphosphate 3-kinase catalytic subunit alpha)
- Ripk1 (receptor interacting serine/threonine kinase 1)
- Map3k1 (mitogen-activated protein kinase kinase kinase 1)
- Casp10 (caspase 10)
- Mapk1 (mitogen-activated protein kinase 1)
- Tradd (TNFRSF1A associated via death domain)
- Pik3r1 (phosphoinositide-3-kinase regulatory subunit 1)
- Pik3cd (phosphatidylinositol-4,5-bisphosphate 3-kinase catalytic subunit delta)
- Traf2 (TNF receptor associated factor 2)
- Mapk8 (mitogen-activated protein kinase 8)
- Chuk (component of inhibitor of nuclear factor kappa B kinase complex)
